Target: LINC01547
Organism: Homo sapiens
Evidence: text mining, prediction, high-throughput screens or automatic expansion of pathway diagrams; not curated as such by hand
Identifier: P58512
Protein name: Uncharacterized protein encoded by LINC01547

Text-mined or predicted regulation:
Transcription factors without a cited paper, each regulates transcription of LINC01547: E2F4, EGR1, ETS1, FOXP1, HNF4A, TFAP2C, ZNF263 [PAZAR, DoRothEA confidence D]; GABPA [ENCODE-proximal]